# Carbohydrate metabolism > sucrose metabolism > regulation of sucrose/starch partitioning

Organism: Miscanthus sinensis
Source: MapMan bin assignment (PLAZA 5.0)

Carbohydrate metabolism > sucrose metabolism > regulation of sucrose/starch partitioning > bifunctional 6-phosphofructo-2-kinase and fructose-2,6-bisphosphatase (4):
- Misin16G072900
- Misin01G383700
- Misin17G070700
- Misin02G379500

Identifier: 3.1.5
Parent bin: Carbohydrate metabolism > sucrose metabolism
Child terms with annotated genes: Carbohydrate metabolism > sucrose metabolism > regulation of sucrose/starch partitioning > bifunctional 6-phosphofructo-2-kinase and fructose-2,6-bisphosphatase (4)
